Organism: Chlamydomonas reinhardtii
Source: ChlamyCyc 9.0 (computationally predicted pathway/genome database)

Steps:
1. chlorophyll a + H2O => H+ + chlorophyllide a + phytol (EC 3.1.1.14)
   enzyme: chlorophyllase, encoded by CHL1; evidence: author statement
2. chlorophyllide a + 2 H+ => pheophorbide a + Mg2+ (EC 4.99.1.10)
   no enzyme is linked to this step in the database
3. pheophorbide a + oxygen + 2 reduced ferredoxin [iron-sulfur] cluster + 2 H+ => epoxypheophorbide a + H2O + 2 oxidized ferredoxin [iron-sulfur] cluster
   enzyme: pheophorbide a oxygenase, encoded by Cre06.g305650, Cre10.g450550, Cre03.g173450, Cre17.g724700, Cre11.g476500, Cre17.g724600, Cre13.g583050, Cre06.g278245; evidence: computational
4. epoxypheophorbide a + H2O => red chlorophyll catabolite (spontaneous)
   part of the overall reaction pheophorbide a + oxygen + 2 reduced ferredoxin [iron-sulfur] cluster + 2 H+ => red chlorophyll catabolite + 2 oxidized ferredoxin [iron-sulfur] cluster
   enzyme: Pheophorbide a oxygenase, encoded by Cre06.g305650, Cre10.g450550, Cre03.g173450, Cre17.g724600, Cre17.g724700, Cre11.g476500, Cre13.g583050, Cre06.g278245; evidence: computational
5. red chlorophyll catabolite + 2 reduced ferredoxin [iron-sulfur] cluster + 2 H+ => primary fluorescent chlorophyll catabolite + 2 oxidized ferredoxin [iron-sulfur] cluster (EC 1.3.7.12)
   no enzyme is linked to this step in the database
6. pheophorbide a + H2O + H+ => pyropheophorbide a + methanol + CO2 (EC 3.1.1.82)
   no enzyme is linked to this step in the database
   follows step 2

Genes (9): CHL1, Cre06.g305650, Cre10.g450550, Cre03.g173450, Cre17.g724700, Cre11.g476500, Cre17.g724600, Cre13.g583050, Cre06.g278245

The pathway described above is: chlorophyll a degradation I

Identifier: PWY-5098
Pathway class: Chlorophyll a Degradation
Evidence: computational

Summary:
Supporting evidence for this pathway in Chlamydomonas reinhardtii: This pathway is on the list of Accept-If-Predicted Pathways (AIPP) generated for the COMET project, which includes pathways that are present widely throughout the plant kingdom. The AIPP list contains pathways that are automatically accepted if they are predicted for any plant species database. However, AIPP pathways are not automatically imported into databases if they are not predicted by the Pathologic program.

Summary from MetaCyc:

General Background

Chlorophyll degradation, corresponding to the loss of green color, is an integral part of leaf senescence and fruit ripening [PMID 16113212, 15012204, 10767575, 12675736, 16669755]. Chlorophyll degradation in land plants may follow one of two routes, likely depending on the physiogical context in which it occurs. This pathway, chlorophyll a degradation I may be cytosolic and may operate during fruit senescence and in response to pathogens and wounding [PMID 15598807, 18633118]. Meanwhile, chlorophyll a degradation II, begins in the chloroplast and may be the primary route for chlorophyll degradation in senescing leaves in Arabidopsis thaliana and other species, such as broccoli (Brassica oleracea) [PMID 19304936, 20727617]. Evidence for the existence of that alternative pathway was collected after it was observed that two Arabidopsis chlorophyllases (CLH1 and CLH2) are not required for chlorophyll breakdown during leaf senescence [PMID 17996203].

Both of these pathways appear to lead to the production of a colourless, blue-fluorescing intermediate (primary fluorescent chlorophyll catabolite or pFCC) via the formation of a red chlorophyll catabolite (RCC). The final steps of chlorophyll catabolism are species-specific and involve a diversity of modifications of pFCC before the catabolites are finally stored in the vacuole in the form of a nonfluorescent chlorophyll catabolite, or NCCs [PMID 15012204, 16448336]. NCCs share a common tetrapyrrolic skeleton with an oxygenolytically opened porphyrin macrocycle, with peripheral, species-specific modification at several side chains within different NCCs. The final conversion of modified FCCs to NCCs is a non-enzymatic reaction catalyzed by the acidic vacuolar pH.

About This Pathway

One of the first step in this route of chlorophyll degradation is dephytylation, or removal of the phytol moiety of the compound. A substantial portion of this phytol remains esterified with fatty acids and with acetic acid, whilst the rest is photooxidatively converted into various isoprenoid compounds. This step is catalyzed by chlorophyllases which have been described in several plants species (for review see [PMID 16448336]) and acts primarily on chlorophyll a.

The second enzyme of the pathway, Mg dechelatase, remains elusive. This enzyme catalyzes the release of Mg2+ from chlorophyllide a in exchange from two protons to form pheophorbide a. Since the purification of the protein has been unsuccessful and has led to the detection of a low-molecular-weight compound rather than a protein, the removal of Mg2+ from chlorophyllide a has been postulated to be performed by a 'Mg-dechelating substance', or MCS. It is uncertain whether MCS represents an active cofactor of Mg-dechelatase. The structure of either Mg-dechelatase or MCS remains to be determined [PMID 16448336].

The next two steps are decisive in the loss of green colour. The ring-opening of, and production of the first identifiable colourless product pFCC from pheophorbide a requires two proteins from gerontoplasts membranes and stroma. Opening of the ring through oxygenolysis of pheophorbide a is catalyzed by the membrane-localized, nonheme iron-containing monooxygenase, pheophorbide a oxygenase (PaO) which yields red bilin RCC. This compound is channeled to RCCR which further reduces it to form pFCC. Both enzymes use reduced ferredoxin as immediate electron donor [PMID 15012204].
